Organism: Alkalibacterium thalassium. Proteins placed by automatic annotation (unreviewed entries).

Sub-pathway: L-glutamate 5-semialdehyde from L-glutamate
Step 1 of 2: glutamate 5-kinase (EC 2.7.2.11). Genes: proB (SAMN04488098_10327, A0A1G9C3V4)
  L-glutamate + ATP = L-glutamyl 5-phosphate + ADP [RHEA:14877]
Step 2 of 2: glutamate-5-semialdehyde dehydrogenase (EC 1.2.1.41). Genes: proA (SAMN04488098_10328, A0A1G9C3Y2)
  L-glutamate 5-semialdehyde + phosphate + NADP(+) = L-glutamyl 5-phosphate + NADPH + H(+) [RHEA:19541]

Sub-pathway: L-proline from L-glutamate 5-semialdehyde
Step 1 of 1: pyrroline-5-carboxylate reductase (EC 1.5.1.2). Genes: proC (SAMN04488098_104712, A0A1G9DN96)
  L-proline + NADP(+) = (S)-1-pyrroline-5-carboxylate + NADPH + 2 H(+) [RHEA:14109]
  L-proline + NAD(+) = (S)-1-pyrroline-5-carboxylate + NADH + 2 H(+) [RHEA:14105]

Pathway: L-proline biosynthesis (amino-acid biosynthesis) in Alkalibacterium thalassium.
